Menaquinone biosynthesis in Opitutus terrae PB90-1

Genome GCF_000019965.1 (Verrucomicrobiota); 8 of 12 orthologous groups present.

- MenF, Isochorismate synthase (COG1169; EC 5.4.4.2): OTER_RS18430 (WP_012376455.1, 485 aa)
  chorismate = isochorismate
- MenD, 2-succinyl-5-enolpyruvyl-6-hydroxy-3-cyclohexene-1-carboxylate synthase (COG1165; EC 2.2.1.9): OTER_RS18420 (WP_012376453.1, 575 aa)
  isochorismate + 2-oxoglutarate + H(+) = 5-enolpyruvoyl-6-hydroxy-2-succinyl-cyclohex-3-ene-1-carboxylate + CO2
- MenH, 2-succinyl-6-hydroxy-2,4-cyclohexadiene-1-carboxylate synthase (COG0596; EC 4.2.99.20): OTER_RS01740 (WP_012373172.1, 267 aa), OTER_RS06170 (WP_148218029.1, 308 aa), OTER_RS11050 (WP_202796031.1, 286 aa), OTER_RS16585 (WP_012376085.1, 296 aa), OTER_RS19010 (WP_012376566.1, 260 aa), OTER_RS22300 (WP_044891953.1, 392 aa), OTER_RS24070 (WP_158305413.1, 338 aa)
  5-enolpyruvoyl-6-hydroxy-2-succinyl-cyclohex-3-ene-1-carboxylate = (1R,6R)-6-hydroxy-2-succinyl-cyclohexa-2,4-diene-1-carboxylate + pyruvate
- MenE/FadK, O-succinylbenzoic acid-CoA ligase (COG0318; EC 6.2.1.26): OTER_RS04330 (WP_044891561.1, 573 aa), OTER_RS09925 (WP_012374781.1, 2103 aa), OTER_RS14220 (WP_012375623.1, 386 aa), OTER_RS19805 (WP_158305491.1, 743 aa)
  2-succinylbenzoate + ATP + CoA = 2-succinylbenzoyl-CoA + AMP + diphosphate
- MenB, 1,4-dihydroxy-2-naphthoyl-CoA synthase (COG0447; EC 4.1.3.36): OTER_RS15775 (WP_012375925.1, 277 aa)
  2-succinylbenzoyl-CoA + H(+) = 1,4-dihydroxy-2-naphthoyl-CoA + H2O
- FadM, 1,4-dihydroxy-2-naphthoyl-CoA hydrolase (COG0824; EC 3.1.2.28): OTER_RS14225 (WP_012375624.1, 135 aa), OTER_RS20290 (WP_012376820.1, 133 aa), OTER_RS21800 (WP_012377115.1, 139 aa)
  1,4-dihydroxy-2-naphthoyl-CoA + H2O = 1,4-dihydroxy-2-naphthoate + CoA + H(+)
- MenA, 1,4-dihydroxy-2-naphthoate polyprenyltransferase (COG1575; EC 2.5.1.74): OTER_RS19445 (WP_012376653.1, 294 aa)
  an all-trans-polyprenyl diphosphate + 1,4-dihydroxy-2-naphthoate + H(+) = a 2-demethylmenaquinol + CO2 + diphosphate
- Add, 6-amino-6-deoxyfutalosine deaminase (COG1816; EC 3.5.4.40): OTER_RS15210 (WP_012375813.1, 330 aa)
  6-amino-6-deoxyfutalosine + H2O + H(+) = futalosine + NH4(+)
Not found in this genome: MenC (COG1441), MqnA (COG1427), MtnN (COG0775), MqnD (COG2107)
